EMBL GEMs Jiangella alkaliphila DSM 45079: Reactions with no subsystem
Organism: Jiangella alkaliphila DSM 45079
20 reactions and 13 genes.

reaction | equation | compartment | EC | gene rule | PMID
CYSLY3: Cysteine lyase (nadph) | L-Cysteine + H+ + NADPH → L-Alanine + Hydrogen sulfide + NADP+ | cytosol | - | WP_046768424.1 | -
Growth: Biomass reaction | 0.000215957 10-Formyltetrahydrofolate + 0.497466 L-Alanine + 0.000215957 S-Adenosyl-L-methionine + 0.286451 L-Arginine + 0.233442 L-Asparagine + 0.233442 L-Aspartate + 52.4155 ATP + 0.00504062 Calcium + 0.00504062 Chloride + 0.000557809 CoA + 9.68419e-05 Co2+ + 0.129292 CTP + 0.000686609 Cu2+ + 0.0886878 L-Cysteine + 0.0253397 DATP + 0.0261638 DCTP + 0.0261638 DGTP + 0.0253397 DTTP + 0.000215957 FAD + 0.00650293 Fe2+ + 0.00756142 Fe3+ + 0.254849 L-Glutamine + 0.254849 L-Glutamate + 0.59329 Glycine + 0.208303 GTP + 47.0666 H2O + 0.0917461 L-Histidine + 0.281354 L-Isoleucine + 0.189029 Potassium + 0.436303 L-Leucine + 0.332324 L-Lysine + 0.148832 L-Methionine + 0.00840103 Magnesium + 0.000215957 5,10-Methylenetetrahydrofolate + 0.000669178 Mn2+ + 9.68419e-05 Menaquinol 8 + 0.00177318 NAD+ + 0.000432883 NADP+ + 0.179414 L-Phenylalanine + 0.214074 L-Proline + 0.000215957 Pyridoxal 5'-phosphate + 0.000215957 Riboflavin + 0.208977 L-Serine + 0.004201 Sulfate + 0.000215957 5,6,7,8-Tetrahydrofolate + 0.000215957 Thiamine diphosphate + 0.245675 L-Threonine + 0.0550478 L-Tryptophan + 0.133541 L-Tyrosine + 0.0968419 Undecaprenyl-diphospho-N-acetylmuramoyl-(N-acetylglucosamine)-L-ala-D-glu-meso-2,6-diaminopimeloyl-D-ala-D-ala + 0.139553 UTP + 0.409798 L-Valine + 0.000330231 Zinc → 52.2462 ADP + 52.2462 H+ + 52.242 Phosphate + 0.749462 Diphosphate | cytosol | - | - | -
ECHH_0: ECHH 0 | H2 + 2 Ferredoxin (oxidized) 2[4Fe-4S] ⇌ 2 H+ + 2 Ferredoxin (reduced) 2[4Fe-4S] | cytosol | - | - | -
ECOAH5_2: 3 hydroxyacyl CoA dehydratase  3 hydroxydodecanoyl CoA | (S)-3-Hydroxydodecanoyl-CoA ⇌ H2O + Trans Dodec 2 enoyl CoA | cytosol | - | WP_046769515.1 | -
FRNDPR2r_1: Ferredoxin : nadp reductase | H+ + NADH + 2 NADP+ + Ferredoxin (reduced form 4:2) → NAD+ + 2 NADPH + Ferredoxin (oxidized form 4:2) | cytosol | - | WP_082155667.1 | -
HACD1_2: 3 hydroxyacyl CoA dehydrogenase  acetoacetyl CoA | Acetoacetyl-CoA + H+ + NADH ⇌ NAD+ + S 3 Hydroxybutyryl CoA | cytosol | - | WP_046771359.1 | -
ECOAH1_2: 3 hydroxyacyl CoA dehydratase  3 hydroxybutanoyl CoA | S 3 Hydroxybutyryl CoA ⇌ Crotonoyl-CoA + H2O | cytosol | - | WP_046769515.1 | -
KARA1i: Acetohydroxy acid isomeroreductase | (S)-2-Acetolactate + H+ + NADPH → (R)-2,3-Dihydroxy-3-methylbutanoate + NADP+ | cytosol | 1.1.1.86 | WP_046771687.1 | -
KAT2: 3-ketoacyl-CoA thiolase | 3-Oxohexanoyl-CoA + CoA → Acetyl-CoA + Butanoyl-CoA | cytosol | 2.3.1.9 | WP_046768651.1 or WP_046770064.1 | -
HMGCOASi: Hydroxymethylglutaryl CoA synthase (ir) | Acetoacetyl-CoA + Acetyl-CoA + H2O → CoA + H+ + Hydroxymethylglutaryl CoA | cytosol | 2.3.3.10 | - | -
KAT3: 3-ketoacyl-CoA thiolase | 3-Oxooctanoyl-CoA + CoA → Acetyl-CoA + Hexanoyl-CoA (n-C6:0CoA) | cytosol | 2.3.1.9 | WP_046768651.1 or WP_046770064.1 | -
KAT4: 3-ketoacyl-CoA thiolase | 3-Oxodecanoyl-CoA + CoA → Acetyl-CoA + Octanoyl-CoA (n-C8:0CoA) | cytosol | 2.3.1.9 | WP_046768651.1 or WP_046770064.1 | -
KAT5: 3-ketoacyl-CoA thiolase | 3-Oxododecanoyl-CoA + CoA → Acetyl-CoA + Decanoyl-CoA (n-C10:0CoA) | cytosol | 2.3.1.9 | WP_046768651.1 or WP_046770064.1 | -
KAT6: 3-ketoacyl-CoA thiolase | 3-Oxotetradecanoyl-CoA + CoA → Acetyl-CoA + Dodecanoyl-CoA (n-C12:0CoA) | cytosol | 2.3.1.9 | WP_046768651.1 or WP_046770064.1 | -
KAT7: 3-ketoacyl-CoA thiolase | 3-Oxohexadecanoyl-CoA + CoA → Acetyl-CoA + Tetradecanoyl-CoA (n-C14:0CoA) | cytosol | 2.3.1.9 | WP_046768651.1 or WP_046770064.1 | -
NOX: NADH oxidase | H+ + NADH + O2 → Hydrogen peroxide + NAD+ | cytosol | 1.6.3.3 | WP_046769834.1 and WP_046771128.1 | -
OP4ENH3 | H2O + 2-Oxopent-4-enoate → 4-Hydroxy-2-oxopentanoate | cytosol | 4.2.1.80 | WP_046766451.1 | -
PGK_1: Phosphoglycerate kinase | 3-Phospho-D-glyceroyl phosphate + ADP ⇌ 3-Phospho-D-glycerate + ATP | cytosol | - | WP_046772518.1 | -
PGM_1: Phosphoglycerate mutase | 3-Phospho-D-glycerate ⇌ D-Glycerate 2-phosphate | cytosol | 5.4.2.12 | WP_082155017.1 | -
PPGKr | D-Glucose 6-phosphate + H2O → D-Glucose + Phosphate | cytosol | 3.1.3.9 | WP_046769765.1 | -